Tricarboxylic acid cycle in Pseudohaliea rubra DSM 19751

Class: Carbohydrate metabolism. Proteins placed by automatic annotation (unreviewed entries).

Sub-pathway: isocitrate from oxaloacetate
Step 1 of 2: citrate synthase (unknown stereospecificity) (EC 2.3.3.16); citrate (Si)-synthase (EC 2.3.3.1). Genes: HRUBRA_01809 (A0A095VPW5)
  oxaloacetate + acetyl-CoA + H2O = citrate + CoA + H(+) [RHEA:16845]
Step 2 of 2: aconitate hydratase (EC 4.2.1.3). Genes: HRUBRA_02438 (A0A095VNP6)
  citrate = D-threo-isocitrate [RHEA:10336]
Step 2 of 2: aconitate hydratase (EC 4.2.1.3); 2-methylisocitrate dehydratase (EC 4.2.1.99). Genes: HRUBRA_02631 (A0A095VN36)
  citrate = D-threo-isocitrate [RHEA:10336]
  (2S,3R)-3-hydroxybutane-1,2,3-tricarboxylate = 2-methyl-cis-aconitate + H2O [RHEA:17941]

Sub-pathway: succinate from succinyl-CoA (ligase route)
Step 1 of 1: succinate--CoA ligase (ADP-forming) (EC 6.2.1.5); succinate--CoA ligase (GDP-forming) (EC 6.2.1.4). Genes: sucC (HRUBRA_01817, A0A095VQQ0), sucD (HRUBRA_01818, A0A095WXS6)
  succinate + ATP + CoA = succinyl-CoA + ADP + phosphate [RHEA:17661]
  GTP + succinate + CoA = succinyl-CoA + GDP + phosphate [RHEA:22120]

Sub-pathway: fumarate from succinate (eukaryal route)
Step 1 of 1: succinate dehydrogenase (EC 1.3.5.1). Genes: HRUBRA_01812 (A0A095VQP3)
  a quinone + succinate = fumarate + a quinol [RHEA:40523]

Sub-pathway: (S)-malate from fumarate
Step 1 of 1: fumarate hydratase (EC 4.2.1.2). Genes: fumC (HRUBRA_02381, A0A095WWL4)
  (S)-malate = fumarate + H2O [RHEA:12460]

Not placed at a step:
Other members. Genes: HRUBRA_01811 (A0A095VPN3)
